Protein biosynthesis > organelle machinery > plastidial ribosome > small ribosomal subunit proteome
Miscanthus sinensis, MapMan bin assignment (PLAZA 5.0)

Identifier: 17.7.2.2
Parent bin: Protein biosynthesis > organelle machinery > plastidial ribosome
Child terms with annotated genes: Protein biosynthesis > organelle machinery > plastidial ribosome > small ribosomal subunit proteome > component psRPS1 (2); Protein biosynthesis > organelle machinery > plastidial ribosome > small ribosomal subunit proteome > component psRPS10 (2); Protein biosynthesis > organelle machinery > plastidial ribosome > small ribosomal subunit proteome > component psRPS11 (1); Protein biosynthesis > organelle machinery > plastidial ribosome > small ribosomal subunit proteome > component psRPS13 or mtRPS13 (2); Protein biosynthesis > organelle machinery > plastidial ribosome > small ribosomal subunit proteome > component psRPS15 (2); Protein biosynthesis > organelle machinery > plastidial ribosome > small ribosomal subunit proteome > component psRPS16 (1); Protein biosynthesis > organelle machinery > plastidial ribosome > small ribosomal subunit proteome > component psRPS17 (2); Protein biosynthesis > organelle machinery > plastidial ribosome > small ribosomal subunit proteome > component psRPS18 (2); Protein biosynthesis > organelle machinery > plastidial ribosome > small ribosomal subunit proteome > component psRPS2 (1); Protein biosynthesis > organelle machinery > plastidial ribosome > small ribosomal subunit proteome > component psRPS20 (2); Protein biosynthesis > organelle machinery > plastidial ribosome > small ribosomal subunit proteome > component psRPS21 or mtRPS21 (4); Protein biosynthesis > organelle machinery > plastidial ribosome > small ribosomal subunit proteome > component psPSRP2 (2); Protein biosynthesis > organelle machinery > plastidial ribosome > small ribosomal subunit proteome > component psPSRP3 (2); Protein biosynthesis > organelle machinery > plastidial ribosome > small ribosomal subunit proteome > component psPSRP4 (2); Protein biosynthesis > organelle machinery > plastidial ribosome > small ribosomal subunit proteome > component psRPS3 (1); Protein biosynthesis > organelle machinery > plastidial ribosome > small ribosomal subunit proteome > component psRPS5 (2); Protein biosynthesis > organelle machinery > plastidial ribosome > small ribosomal subunit proteome > component psRPS6 (2); Protein biosynthesis > organelle machinery > plastidial ribosome > small ribosomal subunit proteome > component psRPS7 (1); Protein biosynthesis > organelle machinery > plastidial ribosome > small ribosomal subunit proteome > component psRPS8 (1); Protein biosynthesis > organelle machinery > plastidial ribosome > small ribosomal subunit proteome > component psRPS9 (2)

Protein biosynthesis > organelle machinery > plastidial ribosome > small ribosomal subunit proteome > component psRPS1 (2):
- Misin01G373700
- Misin02G363800

Protein biosynthesis > organelle machinery > plastidial ribosome > small ribosomal subunit proteome > component psRPS10 (2):
- Misin01G455900
- Misin02G444700

Protein biosynthesis > organelle machinery > plastidial ribosome > small ribosomal subunit proteome > component psRPS11 (1):
- Misin05G095500

Protein biosynthesis > organelle machinery > plastidial ribosome > small ribosomal subunit proteome > component psRPS13 or mtRPS13 (2):
- Misin02G100700
- Misin01G113300

Protein biosynthesis > organelle machinery > plastidial ribosome > small ribosomal subunit proteome > component psRPS15 (2):
- Misin09G032400
- Misin06G079200

Protein biosynthesis > organelle machinery > plastidial ribosome > small ribosomal subunit proteome > component psRPS16 (1):
Misin15G075700

Protein biosynthesis > organelle machinery > plastidial ribosome > small ribosomal subunit proteome > component psRPS17 (2):
MisinT160200, Misin11G267500

Protein biosynthesis > organelle machinery > plastidial ribosome > small ribosomal subunit proteome > component psRPS18 (2):
Misin03G069300, Misin19G208900

Protein biosynthesis > organelle machinery > plastidial ribosome > small ribosomal subunit proteome > component psRPS2 (1):
Misin09G112900

Protein biosynthesis > organelle machinery > plastidial ribosome > small ribosomal subunit proteome > component psRPS20 (2):
Misin05G216700, Misin06G215500

Protein biosynthesis > organelle machinery > plastidial ribosome > small ribosomal subunit proteome > component psRPS21 or mtRPS21 (4):
- Misin13G014400
- Misin07G069400
- Misin07G187800
- Misin13G014900

Protein biosynthesis > organelle machinery > plastidial ribosome > small ribosomal subunit proteome > component psPSRP2 (2):
- Misin04G142300
- MisinT186800

Protein biosynthesis > organelle machinery > plastidial ribosome > small ribosomal subunit proteome > component psPSRP3 (2):
- Misin11G097500
- Misin12G107000

Protein biosynthesis > organelle machinery > plastidial ribosome > small ribosomal subunit proteome > component psPSRP4 (2):
Misin05G370200, Misin06G362300

Protein biosynthesis > organelle machinery > plastidial ribosome > small ribosomal subunit proteome > component psRPS3 (1):
- Misin01G255800

Protein biosynthesis > organelle machinery > plastidial ribosome > small ribosomal subunit proteome > component psRPS5 (2):
- Misin01G172600
- Misin02G163800

Protein biosynthesis > organelle machinery > plastidial ribosome > small ribosomal subunit proteome > component psRPS6 (2):
- Misin16G012400
- Misin01G010400

Protein biosynthesis > organelle machinery > plastidial ribosome > small ribosomal subunit proteome > component psRPS7 (1):
Misin08G225800

Protein biosynthesis > organelle machinery > plastidial ribosome > small ribosomal subunit proteome > component psRPS8 (1):
- Misin01G256100

Protein biosynthesis > organelle machinery > plastidial ribosome > small ribosomal subunit proteome > component psRPS9 (2):
- Misin01G071000
- Misin02G054400
